4 hydroxyphenylacetate catabolism in Streptomyces coelicolor A3 2
Subsystem of EMBL GEMs Streptomyces coelicolor A3 2, a genome-scale metabolic model of Streptomyces coelicolor A3 2. It holds 4 reactions and 2 genes.
The model file names no subsystems; reactions are grouped by the subsystem or pathway that their identifiers have in BiGG, VMH, KEGG or MetaCyc, so a group may be only a fragment of its pathway.

1. 5 carboxymethyl 2 hydroxymuconate delta isomerase (CMHMI), EC 5.3.3.10
   5-Carboxymethyl-2-hydroxymuconate → 5-Carboxy-2-oxohept-3-enedioate  (cytosol)

2. 5 carboxy 2 oxohept 3 enedioate decarboxylation (OPTCCL)
   H+ + 5-Carboxy-2-oxohept-3-enedioate → CO2 + 2-Hydroxyhepta-2-4-dienedioate  (cytosol)
   Genes: NP_624669.1

3. 4 hydroxyphenylacetate 3 monooxygenase nadh (HPA3MO), EC 1.14.14.9
   H+ + Nicotinamide adenine dinucleotide - reduced + O2 + 4-Hydroxyphenylacetate → H2O + Nicotinamide adenine dinucleotide + 3-4-Dihydroxyphenylacetate  (cytosol)
   Genes: NP_625569.1

4. 3 4 dihydroxyphenylacetate 2 3 dioxygenase (DHPDO), EC 1.13.11.15
   O2 + 3-4-Dihydroxyphenylacetate → H+ + 2-Hydroxy-5-carboxymethylmuconate-Semialdehyde  (cytosol)